Generation of superoxide radicals

Organism: Citrus sinensis
Source: Plant Reactome R-CSI-9607185

Inferred computationally, by protein orthology, from the curated rice pathway; names of forms and residue numbers follow that pathway's proteins.

Parent pathway: Reactive oxygen species (ROS) homeostasis

Steps (the source gives no order):

Reaction 1: RBOH generate superoxide from oxygen in plastid
Equation: NADPH [plastid stroma] + 2 O2 [plastid] -> H+ [plastid stroma] + NADP+ [plastid stroma] + 2 O2.- [chloroplast]
Enzyme or catalyst: RBOH / NADPH oxidase [chloroplast thylakoid membrane], superoxide-generating NAD(P)H oxidase activity (EC 1.6.3)
Where:
  O2.- = superoxide
  RBOH / NADPH oxidase = any of RBOHE, RBOHF
Leads on, in another pathway, to: Superoxide dismutase plastid (in Removal of superoxide radicals)

Reaction 2: RBOHs generate superoxide from oxygen during respiration in the mitochondria
Equation: NADPH + 2 O2 -> H+ + NADP+ + 2 O2.-
Takes place in: mitochondrial matrix
Enzyme or catalyst: RBOH / NADPH oxidases [mitochondrion], superoxide-generating NAD(P)H oxidase activity (EC 1.6.3)
Where:
  RBOH / NADPH oxidases = any of orange1.1g002259m, orange1.1g002830m
Leads on, in another pathway, to: Superoxide dismutase mt (in Removal of superoxide radicals)

Reaction 3: RBOHs generate superoxide from oxygen in plasma membrane
Equation: O2 + NADPH -> NADP+ + H+ + O2.-
Takes place in: cytosol
Enzyme or catalyst: Homologues of RBOHH [plasma membrane], superoxide-generating NAD(P)H oxidase activity (EC 1.6.3)
Where:
  Homologues of RBOHH = any of orange1.1g003546m, orange1.1g002525m, orange1.1g003558m, orange1.1g003589m
Leads on, in another pathway, to: Superoxide dismutase cytosol (in Removal of superoxide radicals)

Reaction 4: Phosphorylation of RBOHH
Equation: ATP [cytosol] + Homologues of RBOHH [plasma membrane] -> ADP [cytosol] + Homologues of phospho-RBOHH [plasma membrane]
Enzyme or catalyst: CPK 5/13 [cytosol], obsolete calcium-dependent protein kinase activity
Where:
  Homologues of phospho-RBOHH = any of phospho-orange1.1g003546m, phospho-orange1.1g002525m, phospho-orange1.1g003558m, phospho-orange1.1g003589m
  phospho-orange1.1g003546m: with phosphorylated residue
  phospho-orange1.1g002525m: with phosphorylated residue
  phospho-orange1.1g003558m: with phosphorylated residue
  phospho-orange1.1g003589m: with phosphorylated residue
  CPK 5/13 = any of CPK13, CPK5

Participating genes (6): orange1.1g002259m, orange1.1g002525m, orange1.1g002830m, orange1.1g003546m, orange1.1g003558m, orange1.1g003589m
Oryza sativa Japonica Group genes: CPK13, CPK5, RBOHE, RBOHF